Amino acid metabolism > biosynthesis > glutamate family > glutamate-derived amino acids > ornithine > N-acetylglutamate synthase
Eucalyptus grandis, MapMan bin assignment (PLAZA 5.0)

Identifier: 4.1.1.1.1.1
Parent bin: Amino acid metabolism > biosynthesis > glutamate family > glutamate-derived amino acids > ornithine

Genes assigned to this bin (3):
- Eucgr.B01669
- Eucgr.F03530
- LOC104418436 (probable amino-acid acetyltransferase NAGS1, chloroplastic)
